Hydrogen sulfide biosynthesis in Vitis vinifera

Class: Sulfur metabolism. Proteins placed by automatic annotation (unreviewed entries).

Sub-pathway: sulfite from sulfate
Step 2 of 3: adenylyl-sulfate kinase (EC 2.7.1.25). Genes: VIT_08s0007g07370 (D7TI69), VIT_07s0129g00060 (D7TT62), VIT_03s0091g00870 (F6H656), VIT_07s0129g00140 (F6HST3)
  adenosine 5'-phosphosulfate + ATP = 3'-phosphoadenylyl sulfate + ADP + H(+) [RHEA:24152]
